Organism: Helianthus annuus

Inferred computationally, by protein orthology, from the curated rice pathway; names of forms and residue numbers follow that pathway's proteins.

Steps (the source gives no order):

1. isochorismate synthase, plastid
Equation: CRSM => isochorismate
Compartment: plastid stroma
Catalysed by: Homologues of isochorismate synthase 1 (LOC_OS09G19734.1), isochorismate synthase activity (EC 5.4.4.2)
Where:
  CRSM = chorismic acid
  isochorismate = isochorismic acid
  Homologues of isochorismate synthase 1 (LOC_OS09G19734.1) = any of LOC110927132, LOC110893939, LOC110903972, LOC110911526, LOC110879233, LOC110868057

2. 4-(2'-carboxyphenyl)-4-oxobutyryl-CoA->coenzyme A+1,4-dihydroxy-2-naphthoate
Equation: 4-(2'-carboxyphenyl)-4-oxobutyryl-CoA [cytoplasm] => CoA-SH [plastid stroma] + 1,4-dihydroxy-2-naphthoate [plastid stroma]
Catalysed by: LOC110871684 [plastid stroma]
Where:
  CoA-SH = coenzyme A(4-)
  1,4-dihydroxy-2-naphthoate = 1,4-dihydroxy-2-naphthoic acid

Participating genes (7): LOC110868057, LOC110871684, LOC110879233, LOC110893939, LOC110903972, LOC110911526, LOC110927132

Pathway: Phylloquinone biosynthesis
Plant Reactome R-HAN-1119498; GO: phylloquinone biosynthetic process (GO:0042372)

Parent pathway: Cofactor biosyntheses